A KEGG organism pathway
Organism: Pseudomonas quebecensis (Prokaryotes > Bacteria > other Gammaproteobacteria > Pseudomonas)
Genes are placed on KEGG's reference pathway by orthology. The organism may not use every step.
Only part of this genome's gene assignments is listed here.

[Reactions]
- D-Galactose <=> alpha-D-Galactose (R10619, EC 5.1.3.3). Catalysed by aldose 1-epimerase: OSC50_14305.
- D-Galactonate => 2-Dehydro-3-deoxy-D-galactonate. D-Galactonate <=> 2-Dehydro-3-deoxy-D-galactonate + H2O (R03033, EC 4.2.1.6). Catalysed by galactonate dehydratase: dgoD (OSC50_24455).
- 2-Dehydro-3-deoxy-D-galactonate => 2-Dehydro-3-deoxy-6-phospho-D-galactonate. ATP + 2-Dehydro-3-deoxy-D-galactonate <=> ADP + 2-Dehydro-3-deoxy-6-phospho-D-galactonate (R03387, EC 2.7.1.58). Catalysed by 2-dehydro-3-deoxygalactonokinase: OSC50_24465.
- Galactitol => D-Tagatose. Galactitol + NAD+ <=> D-Tagatose + NADH + H+ (R02928, EC 1.1.1.16). Catalysed by galactitol 2-dehydrogenase / sorbitol dehydrogenase: OSC50_14105.
- D-Glucose 1-phosphate <=> UDP-glucose. UTP + D-Glucose 1-phosphate <=> Diphosphate + UDP-glucose (R00289, EC 2.7.7.9). Catalysed by UTP--glucose-1-phosphate uridylyltransferase: galU (OSC50_11555).
- D-Glucose 1-phosphate <=> alpha-D-Glucose 6-phosphate (R00959, EC 5.4.2.2). Catalysed by phosphoglucomutase: pgm (OSC50_12145).

The pathway described above: Galactose metabolism - Pseudomonas quebecensis
KEGG pathway pqe00052
Class: Metabolism > Carbohydrate metabolism

[Modules complete in this genome]
- Galactonate degradation, De Ley-Doudoroff pathway, galactonate => glycerate-3P (M00552)
